L-threonine biosynthesis in Paragemmobacter aquarius
Subsystem of Gemmobacter-aquarius (paromita98/RECONSTRUCTION-OF-GENOME-SCALE-METABOLIC-MODEL), a genome-scale metabolic model of Paragemmobacter aquarius. It holds 3 reactions and 1 gene.

1. ATP:L-homoserine O-phosphotransferase (rxn01300_c0), EC 2.7.1.39
   ATP + L-Homoserine => H+ + ADP + O-Phospho-L-homoserine  (cytosol)
   KEGG R01771; MetaNetX MNXR100737

2. O-phospho-L-homoserine phosphate-lyase (adding water;L-threonine-forming) (rxn01069_c0), EC 4.2.3.1
   H2O + O-Phospho-L-homoserine <=> Phosphate + L-Threonine  (cytosol)
   Genes: NZ_CP028918_1_1334224_1335588
   KEGG R01466; MetaNetX MNXR104846

3. O-Phospho-4-hydroxy-L-threonine phospho-lyase (adding water) (rxn03446_c0), EC 4.2.3.1
   H2O + 4-(Phosphonooxy)-threonine <=> Phosphate + 4-Hydroxy-L-threonine  (cytosol)
   Genes: NZ_CP028918_1_1334224_1335588
   KEGG R05086; MetaNetX MNXR95024